Organism: Salipiger aestuarii. Proteins placed by automatic annotation (unreviewed entries).

Sub-pathway: phenylpyruvate from prephenate
Step 1 of 1: prephenate dehydratase (EC 4.2.1.51). Genes: ATI53_101038 (A0A327YFW2)
  prephenate + H(+) = 3-phenylpyruvate + CO2 + H2O [RHEA:21648]

Pathway: L-phenylalanine biosynthesis (amino-acid biosynthesis) in Salipiger aestuarii.
